Glycogen biosynthesis in Phaeodactylibacter luteus

Class: Glycan biosynthesis. Proteins placed by automatic annotation (unreviewed entries).

Member: starch synthase (EC 2.4.1.21). Genes: glgA (FRY97_13765, A0A5C6RKI8)
  [(1->4)-alpha-D-glucosyl](n) + ADP-alpha-D-glucose = [(1->4)-alpha-D-glucosyl](n+1) + ADP + H(+) [RHEA:18189]
Other members. Genes: glgB (FRY97_04870, A0A5C6RWS0)
